One subsystem of EMBL GEMs Aquimarina muelleri DSM 19832, a genome-scale metabolic model of Aquimarina muelleri DSM 19832: 8 reactions and 10 genes.
The model file names no subsystems; reactions are grouped by the subsystem or pathway that their identifiers have in BiGG, VMH, KEGG or MetaCyc, so a group may be only a fragment of its pathway.

reaction | equation | compartment | EC | gene rule | PMID
D-serine dehydrogenase | NADP+ + D-Serine ⇌ 2-Aminomalonate semialdehyde + H+ + NADPH | cytosol | - | WP_027413282.1 | -
L-serine dehydrogenase | NADP+ + L-Serine ⇌ 2-Aminomalonate semialdehyde + H+ + NADPH | cytosol | 1.1.1.276 | WP_027413282.1 | -
Glycine hydroxymethyltransferase, reversible | L-Serine + 5,6,7,8-Tetrahydrofolate ⇌ Glycine + H2O + 5,10-Methylenetetrahydrofolate | cytosol | 2.1.2.1 | WP_027411491.1 or WP_027413001.1 | -
Glycine C-acetyltransferase | Acetyl-CoA + Glycine ⇌ L-2-Amino-3-oxobutanoate + CoA | cytosol | 2.3.1.37 | WP_027410969.1 or WP_027413374.1 or WP_035087535.1 | -
Glycerate kinase | ATP + (R)-Glycerate → D-Glycerate 2-phosphate + ADP + H+ | cytosol | 2.7.1.31 | - | -
Phosphoglycerate dehydrogenase | 3-Phospho-D-glycerate + NAD+ → 3-Phosphohydroxypyruvate + H+ + NADH | cytosol | 1.1.1.95 | WP_027411207.1 or WP_027411562.1 | -
Phosphoserine transaminase | 3-Phosphohydroxypyruvate + L-Glutamate → 2-Oxoglutarate + O-Phospho-L-serine | cytosol | 2.6.1.52 | WP_027411206.1 | -
L-serine deaminase | L-Serine → Ammonium + Pyruvate | cytosol | 4.3.1.19 | WP_027414430.1 | -

Genes: WP_027413282.1, WP_027411491.1, WP_027413001.1, WP_027410969.1, WP_027413374.1, WP_035087535.1, WP_027411207.1, WP_027411562.1, WP_027411206.1, WP_027414430.1

Subsystem: Glycine and Serine Metabolism